AMP biosynthesis via de novo pathway in Apibacter mensalis

Class: Purine metabolism. Proteins placed by automatic annotation (unreviewed entries).

Sub-pathway: AMP from IMP
Step 1 of 2: adenylosuccinate synthase (EC 6.3.4.4). Genes: purA (Ga0061079_10986, A0A0X3AQR0)
  IMP + L-aspartate + GTP = N(6)-(1,2-dicarboxyethyl)-AMP + GDP + phosphate + 2 H(+) [RHEA:15753]
Step 2 of 2: adenylosuccinate lyase (EC 4.3.2.2). Genes: Ga0061079_102116 (A0A0X3AMF9)
  N(6)-(1,2-dicarboxyethyl)-AMP = fumarate + AMP [RHEA:16853]
  (2S)-2-[5-amino-1-(5-phospho-beta-D-ribosyl)imidazole-4-carboxamido]succinate = 5-amino-1-(5-phospho-beta-D-ribosyl)imidazole-4-carboxamide + fumarate [RHEA:23920]
